Organism: Solanum tuberosum
Source: MapMan bin assignment (PLAZA 5.0)

Genes assigned to this bin (1):
- PGSC0003DMG400033037

MapMan bin: Photosynthesis > calvin cycle > ribulose-1,5-bisphosphat carboxylase/oxygenase (RuBisCo) activity > RuBisCo heterodimer > large subunit
Identifier: 1.2.1.1.1
Parent bin: Photosynthesis > calvin cycle > ribulose-1,5-bisphosphat carboxylase/oxygenase (RuBisCo) activity > RuBisCo heterodimer
